Tyrosine metabolism - Entomomonas moraniae
KEGG pathway emo00350
Organism: Entomomonas moraniae (Prokaryotes > Bacteria > other Gammaproteobacteria > Entomomonas)
The steps and any description are KEGG's general ones. This genome's genes are matched to them by orthology.
Class: Metabolism > Amino acid metabolism

Homoprotocatechuate degradation, homoprotocatechuate => 2-oxohept-3-enedioate (module M00533, complete in this genome)
(1) 3,4-Dihydroxyphenylacetate <=> 2-Hydroxy-5-carboxymethylmuconate semialdehyde. 3,4-Dihydroxyphenylacetate + Oxygen <=> 2-Hydroxy-5-carboxymethylmuconate semialdehyde (R03303, EC 1.13.11.15). Catalysed by 3,4-dihydroxyphenylacetate 2,3-dioxygenase: hpaD (DM558_04950).
(2) 2-Hydroxy-5-carboxymethylmuconate semialdehyde <=> 5-Carboxymethyl-2-hydroxymuconate. 2-Hydroxy-5-carboxymethylmuconate semialdehyde + NAD+ + H2O <=> 5-Carboxymethyl-2-hydroxymuconate + NADH + H+ (R04418, EC 1.1.1.312, 1.2.1.60). Catalysed by 5-carboxymethyl-2-hydroxymuconic-semialdehyde dehydrogenase: hpaE (DM558_04945); 2-hydroxy-4-carboxymuconate semialdehyde hemiacetal dehydrogenase: DM558_04780.
(3) 5-Carboxymethyl-2-hydroxymuconate <=> 5-Carboxy-2-oxohept-3-enedioate (R04379, EC 5.3.3.10). Catalysed by 5-carboxymethyl-2-hydroxymuconate isomerase: DM558_04955.
(4) 5-Carboxy-2-oxohept-3-enedioate => 2-Hydroxyhepta-2,4-dienedioate. 5-Carboxy-2-oxohept-3-enedioate <=> 2-Hydroxyhepta-2,4-dienedioate + CO2 (R04380, EC 4.1.1.68). Catalysed by 5-oxopent-3-ene-1,2,5-tricarboxylate decarboxylase / 2-hydroxyhepta-2,4-diene-1,7-dioate isomerase: DM558_04935, DM558_04940.
(5) 2-Hydroxyhepta-2,4-dienedioate <=> 2-Oxohept-3-enedioate. 2-Oxohept-3-enedioate <=> 2-Hydroxyhepta-2,4-dienedioate (R04134, EC 5.3.3.-). Catalysed by 5-oxopent-3-ene-1,2,5-tricarboxylate decarboxylase / 2-hydroxyhepta-2,4-diene-1,7-dioate isomerase: DM558_04935, DM558_04940.

Further reactions
L-Tyrosine <=> 3-(4-Hydroxyphenyl)pyruvate. L-Tyrosine + 2-Oxoglutarate <=> 3-(4-Hydroxyphenyl)pyruvate + L-Glutamate (R00734, EC 2.6.1.57, 2.6.1.9). Catalysed by histidinol-phosphate aminotransferase: DM558_01830; aromatic-amino-acid transaminase: DM558_05270, DM558_12090.
3,4-Dihydroxyphenylacetaldehyde => 3,4-Dihydroxyphenylacetate. 3,4-Dihydroxyphenylacetaldehyde + NAD+ + H2O <=> 3,4-Dihydroxyphenylacetate + NADH + H+ (R03300, EC 1.2.1.39). Catalysed by phenylacetaldehyde dehydrogenase: DM558_05000.
Tyramine => 4-Hydroxyphenylacetaldehyde. Tyramine + H2O + Oxygen <=> 4-Hydroxyphenylacetaldehyde + Ammonia + Hydrogen peroxide (R02382, EC 1.4.3.4). Catalysed by monoamine oxidase: DM558_09845.
4-Hydroxyphenylacetaldehyde <=> 4-Hydroxyphenylacetate. 4-Hydroxyphenylacetaldehyde + NAD+ + H2O <=> 4-Hydroxyphenylacetate + NADH + H+ (R02695, EC 1.2.1.39). Catalysed by phenylacetaldehyde dehydrogenase: DM558_05000.
4-Hydroxyphenylacetate => 3,4-Dihydroxyphenylacetate. 4-Hydroxyphenylacetate + Oxygen + NADH + H+ <=> 3,4-Dihydroxyphenylacetate + NAD+ + H2O (R02698, EC 1.14.14.9). Catalysed by 4-hydroxyphenylacetate 3-monooxygenase: hpaB (DM558_04925); flavin reductase (NADH): hpaC (DM558_00740), hpaC (DM558_04920).
2-Hydroxy-5-carboxymethylmuconate semialdehyde <=> 5-Carboxymethyl-2-hydroxymuconate. 2-Hydroxy-5-carboxymethylmuconate semialdehyde + NADP+ + H2O <=> 5-Carboxymethyl-2-hydroxymuconate + NADPH + H+ (R04419, EC 1.1.1.312). Catalysed by 2-hydroxy-4-carboxymuconate semialdehyde hemiacetal dehydrogenase: DM558_04780.
2-Hydroxyhepta-2,4-dienedioate => 2,4-Dihydroxyhept-2-enedioate. 2-Hydroxyhepta-2,4-dienedioate + H2O <=> 2,4-Dihydroxyhept-2-enedioate (R06897, EC 4.2.1.-). Catalysed by 2-oxo-hept-3-ene-1,7-dioate hydratase: hpaH (DM558_04970).
2,4-Dihydroxyhept-2-enedioate => Succinate semialdehyde. Succinate semialdehyde + Pyruvate <=> 2,4-Dihydroxyhept-2-enedioate (R01647, EC 4.1.2.52). Catalysed by 4-hydroxy-2-oxoheptanedioate aldolase: hpaI (DM558_04965).
Succinate semialdehyde => Succinate. Succinate semialdehyde + NAD+ + H2O <=> Succinate + NADH + H+ (R00713, EC 1.2.1.16). Catalysed by succinate-semialdehyde dehydrogenase / glutarate-semialdehyde dehydrogenase: DM558_03655.
Succinate semialdehyde => Succinate. Succinate semialdehyde + NADP+ + H2O <=> Succinate + NADPH + H+ (R00714, EC 1.2.1.16, 1.2.1.79). Catalysed by succinate-semialdehyde dehydrogenase / glutarate-semialdehyde dehydrogenase: DM558_03655.
2-Oxohept-3-enedioate => 2,4-Dihydroxyhept-2-enedioate. 2-Oxohept-3-enedioate + H2O <=> 2,4-Dihydroxyhept-2-enedioate (R04132, EC 4.2.1.-). Catalysed by 2-oxo-hept-3-ene-1,7-dioate hydratase: hpaH.
Dopamine => 3,4-Dihydroxyphenylacetaldehyde. Dopamine + H2O + Oxygen <=> 3,4-Dihydroxyphenylacetaldehyde + Ammonia + Hydrogen peroxide (R04300, EC 1.4.3.4). Catalysed by monoamine oxidase: DM558_09845.
3-Methoxytyramine => 3-Methoxy-4-hydroxyphenylacetaldehyde. 3-Methoxytyramine + H2O + Oxygen <=> 3-Methoxy-4-hydroxyphenylacetaldehyde + Hydrogen peroxide + Ammonia (R04890, EC 1.4.3.4). Catalysed by monoamine oxidase: DM558_09845.
L-Noradrenaline => 3,4-Dihydroxymandelaldehyde. L-Noradrenaline + H2O + Oxygen <=> 3,4-Dihydroxymandelaldehyde + Ammonia + Hydrogen peroxide (R02532, EC 1.4.3.4). Catalysed by monoamine oxidase: DM558_09845.
L-Normetanephrine => 3-Methoxy-4-hydroxyphenylglycolaldehyde. L-Normetanephrine + H2O + Oxygen <=> 3-Methoxy-4-hydroxyphenylglycolaldehyde + Ammonia + Hydrogen peroxide (R04893, EC 1.4.3.4). Catalysed by monoamine oxidase: DM558_09845.
L-Adrenaline => 3,4-Dihydroxymandelaldehyde. L-Adrenaline + H2O + Oxygen <=> 3,4-Dihydroxymandelaldehyde + Methylamine + Hydrogen peroxide (R02919, EC 1.4.3.4). Catalysed by monoamine oxidase: DM558_09845.
L-Metanephrine => 3-Methoxy-4-hydroxyphenylglycolaldehyde. L-Metanephrine + H2O + Oxygen <=> 3-Methoxy-4-hydroxyphenylglycolaldehyde + Hydrogen peroxide + Methylamine (R04894, EC 1.4.3.4). Catalysed by monoamine oxidase: DM558_09845.
3-Hydroxyphenylacetate => 3,4-Dihydroxyphenylacetate. 3-Hydroxyphenylacetate + Oxygen + NADH + H+ <=> 3,4-Dihydroxyphenylacetate + NAD+ + H2O (R03299, EC 1.14.14.9). Catalysed by 4-hydroxyphenylacetate 3-monooxygenase: hpaB; flavin reductase (NADH): hpaC.
3,4-Dihydroxyphenylethyleneglycol <=> 3,4-Dihydroxymandelaldehyde. 3,4-Dihydroxyphenylethyleneglycol + NAD+ <=> 3,4-Dihydroxymandelaldehyde + NADH + H+ (R04880, EC 1.1.1.1). Catalysed by S-(hydroxymethyl)glutathione dehydrogenase / alcohol dehydrogenase: DM558_14170; alcohol dehydrogenase: DM558_14095.

Modules complete in this genome
Homoprotocatechuate degradation, homoprotocatechuate => 2-oxohept-3-enedioate (M00533)
